NAD(+) biosynthesis in Actinoplanes teichomyceticus

Class: Cofactor biosynthesis. Proteins placed by automatic annotation (unreviewed entries).

Sub-pathway: iminoaspartate from L-aspartate (oxidase route)
Step 1 of 1: L-aspartate oxidase (EC 1.4.3.16). Genes: FHX34_1011096 (A0A561WQH8)
  L-aspartate + O2 = iminosuccinate + H2O2 [RHEA:25876]

Sub-pathway: nicotinate D-ribonucleotide from nicotinate
Step 1 of 1: nicotinate phosphoribosyltransferase (EC 6.3.4.21). Genes: FHX34_107255 (A0A561VGN5)
  5-phospho-alpha-D-ribose 1-diphosphate + nicotinate + ATP + H2O = nicotinate beta-D-ribonucleotide + ADP + phosphate + diphosphate [RHEA:36163]

Sub-pathway: quinolinate from L-kynurenine
Step 2 of 3: kynureninase (EC 3.7.1.3). Genes: kynU (FHX34_104898, A0A561VSL8)
  3-hydroxy-L-kynurenine + H2O = 3-hydroxyanthranilate + L-alanine + H(+) [RHEA:25143]
  L-kynurenine + H2O = anthranilate + L-alanine + H(+) [RHEA:16813]

Sub-pathway: quinolinate from iminoaspartate
Step 1 of 1: quinolinate synthase (EC 2.5.1.72). Genes: nadA (FHX34_102306, A0A561WIQ6)
  iminosuccinate + dihydroxyacetone phosphate = quinolinate + phosphate + 2 H2O + H(+) [RHEA:25888]

Sub-pathway: nicotinate D-ribonucleotide from quinolinate
Step 1 of 1: nicotinate-nucleotide diphosphorylase (carboxylating) (EC 2.4.2.19). Genes: FHX34_1011095 (A0A561WQH5)
  nicotinate beta-D-ribonucleotide + CO2 + diphosphate = quinolinate + 5-phospho-alpha-D-ribose 1-diphosphate + 2 H(+) [RHEA:12733]

Sub-pathway: deamido-NAD(+) from nicotinate D-ribonucleotide
Step 1 of 1: nicotinate-nucleotide adenylyltransferase (EC 2.7.7.18). Genes: nadD (FHX34_10239, A0A561WHZ4)
  nicotinate beta-D-ribonucleotide + ATP + H(+) = deamido-NAD(+) + diphosphate [RHEA:22860]

Sub-pathway: NAD(+) from deamido-NAD(+) (L-Gln route)
Step 1 of 1: NAD(+) synthase (glutamine-hydrolyzing) (EC 6.3.5.1). Genes: nadE (FHX34_102243, A0A561WIJ3)
  deamido-NAD(+) + L-glutamine + ATP + H2O = L-glutamate + AMP + diphosphate + NAD(+) + H(+) [RHEA:24384]

Sub-pathway: NAD(+) from deamido-NAD(+) (ammonia route)
Step 1 of 1: NAD(+) synthase (EC 6.3.1.5). Genes: nadE (FHX34_105170, A0A561VL06)
  deamido-NAD(+) + NH4(+) + ATP = AMP + diphosphate + NAD(+) + H(+) [RHEA:21188]
